FoF1-type ATP synthase in Brevefilum fermentans

Genome GCF_900184705.1 (Chloroflexota); 8 of 12 orthologous groups present.

- AtpA, FoF1-type ATP synthase, alpha subunit (COG0056; EC 7.1.2.2): CFX1CAM_RS07155 (WP_197687108.1, 563 aa)
- AtpD, FoF1-type ATP synthase, beta subunit (COG0055; EC 7.1.2.2): CFX1CAM_RS07190 (WP_087862371.1, 477 aa)
- AtpG, FoF1-type ATP synthase, gamma subunit (COG0224; EC 7.1.2.2): CFX1CAM_RS07145 (WP_087862363.1, 297 aa)
- AtpH, FoF1-type ATP synthase, delta subunit (COG0712; EC 7.1.2.2): CFX1CAM_RS07160 (WP_087862365.1, 259 aa)
- AtpC, FoF1-type ATP synthase, epsilon subunit (COG0355; EC 7.1.2.2): CFX1CAM_RS07185 (WP_087862370.1, 125 aa)
- AtpB, FoF1-type ATP synthase, membrane subunit a (COG0356; EC 7.1.2.2): CFX1CAM_RS07170 (WP_087862367.1, 232 aa)
- AtpF, FoF1-type ATP synthase, membrane subunit b or b' (COG0711; EC 7.1.2.2): CFX1CAM_RS07160 (WP_087862365.1, 259 aa)
- AtpE, FoF1-type ATP synthase, membrane subunit c/Archaeal/vacuolar-type H+-ATPase, subunit K (COG0636; EC 7.1.2.2): CFX1CAM_RS07165 (WP_087862366.1, 91 aa)
Not found in this genome: AtpI (COG3312), AtpZ (COG5336), Atp1 (COG5756), AtpR (COG5757)
